CMP-KDO biosynthesis II (from D-arabinose 5-phosphate)

Organism: Juglans regia
Source: Plant Reactome R-JRE-1119532; GO: purine deoxyribonucleotide biosynthetic process (GO:0009153)

Inferred computationally, by protein orthology, from the curated rice pathway; names of forms and residue numbers follow that pathway's proteins.

Parent pathway: Carbohydrate metabolism

Steps (the source gives no order):

1. 2-dehydro-3-deoxyphosphooctonate aldolase
D-arabinose 5-phosphate + H2O + PEP => 3-deoxy-D-manno-octulosonate 8-P + Pi
Takes place in: cytosol
Catalyst: Homologues of 2-dehydro-3-deoxyphosphooctonate aldolase (LOC_OS12G10784.1), 3-deoxy-8-phosphooctulonate synthase activity (EC 2.5.1.55)
Where:
  D-arabinose 5-phosphate = aldehydo-D-arabinose 5-phosphate
  PEP = phosphonatoenolpyruvate
  3-deoxy-D-manno-octulosonate 8-P = 8-phospho-3-deoxy-D-manno-oct-2-ulosonic acid
  Homologues of 2-dehydro-3-deoxyphosphooctonate aldolase (LOC_OS12G10784.1) = any of LOC109016879, Jr05_02440, LOC108989961

2. 3-deoxy-manno-octulosonate cytidylyltransferase
3-deoxy-D-manno-octulosonate + CTP => CMP-3-deoxy-D-manno-octulosonate + PPi
Takes place in: cytosol
Catalyst: Homologues of 3-deoxy-manno-octulosonate cytidylyltransferase (LOC_OS05G48750.1), 3-deoxy-manno-octulosonate cytidylyltransferase activity (EC 2.7.7.38)
Where:
  3-deoxy-D-manno-octulosonate = keto-3-deoxy-D-manno-octulosonic acid
  CMP-3-deoxy-D-manno-octulosonate = CMP-3-deoxy-alpha-D-manno-octulosonic acid
  Homologues of 3-deoxy-manno-octulosonate cytidylyltransferase (LOC_OS05G48750.1) = any of LOC109012948, LOC108990605

Genes (5): Jr05_02440, LOC108989961, LOC108990605, LOC109012948, LOC109016879